Organism: Microvirga brassicacearum. Proteins placed by automatic annotation (unreviewed entries).

Member: acyl phosphate:glycerol-3-phosphate acyltransferase (EC 2.3.1.275). Genes: plsY (FEZ63_06165, A0A5N3PER3)
  an acyl phosphate + sn-glycerol 3-phosphate = a 1-acyl-sn-glycero-3-phosphate + phosphate [RHEA:34075]
Member: phosphate acyltransferase (EC 2.3.1.274). Genes: plsX (FEZ63_15060, A0A5N3P8M6)
  a fatty acyl-[ACP] + phosphate = an acyl phosphate + holo-[ACP] [RHEA:42292]

Pathway: phospholipid metabolism (lipid metabolism) in Microvirga brassicacearum.
